Organism: Sus scrofa

Inferred computationally, by protein orthology, from the curated human pathway; names of forms and residue numbers follow that pathway's proteins.

Steps in order, forming a cycle whose starting point here is arbitrary:

Reaction 1: DHTKD1 dimer decarboxylates 2-OA
Inputs: Lipo-K110-DLST + H+ + 2-OA
Outputs: GlutaryllipoH2-K110-DLST + CO2
Location: mitochondrial matrix
Catalysed by: OADH complex, oxidoreductase activity, acting on the aldehyde or oxo group of donors, disulfide as acceptor (active unit: DHTKD1 dimer) (EC 1.2.4)
Where:
  Lipo-K110-DLST: with N6-lipoyl-L-lysine at 110
  2-OA = 2-oxoadipate(2-)
  GlutaryllipoH2-K110-DLST: with N6-lipoyl-L-lysine at 110
  OADH complex = complex of 6 DLD dimer:2xFAD, 8 DHTKD1 dimer, 8 lipo-DLST trimer
  DLD dimer:2xFAD = complex of 2 DLD, 2 FAD
  DHTKD1 dimer = complex of 2 DHTKD1:ThDP:Mg2+
  DHTKD1:ThDP:Mg2+ = complex of DHTKD1, Mg2+, TPP
  TPP = thiamine(1+) diphosphate(3-)
  lipo-DLST trimer = complex of 3 Lipo-K110-DLST
Evidence (PubMed): 32633484, 35052424, 32695416, 37880984, 29191460, 23141294, 25860818
Follows, from another pathway: 2-oxoglutarate + L-2-aminoadipate => 2-oxoadipate + L-glutamate; Exchange of cytosolic 2-oxoadipate for mitochondrial 2-oxoglutarate
Leads to: step 2

Reaction 2: DLST transfers glutaryl to CoA
Inputs: CoA + GlutaryllipoH2-K110-DLST + H+
Outputs: GL-CoA + LipoH2-K110-DLST
Location: mitochondrial matrix
Catalysed by: OADH complex, peptide glutaryltransferase activity (active unit: lipo-DLST trimer)
Where:
  CoA = coenzyme A(4-)
  GL-CoA = glutaryl-CoA(5-)
  LipoH2-K110-DLST: with N6-lipoyl-L-lysine at 110
Evidence (PubMed): 29191460, 30929736
Leads to: step 3
Leads on, in another pathway, to: glutaryl-CoA + FAD => crotonyl-CoA + FADH2 + CO2

Reaction 3: DLD dimer dehydrogenates dihydrolipoyl
Inputs: NAD + LipoH2-K110-DLST
Outputs: NADH + Lipo-K110-DLST + H+
Location: mitochondrial matrix
Catalysed by: OADH complex, dihydrolipoyl dehydrogenase (NADH) activity (active unit: DLD dimer:2xFAD) (EC 1.8.1.4)
Evidence (PubMed): 15946682, 26456061, 37701333, 29191460, 28579060
Leads to: step 1

Members (3): DHTKD1, DLD, DLST

Name of the pathway: OADH complex synthesizes glutaryl-CoA from 2-OA
Reactome R-SSC-9858328

Parent pathway: Lysine catabolism

Evidence (PubMed): 32695416, 29191460, 32303640, 33946784